# Multi-process regulation > circadian clock system > circadian clock regulator (FIO1)

Organism: Trifolium pratense
Source: MapMan bin assignment (PLAZA 5.0)

Genes assigned to this bin (1):
- TPR.G31245

Identifier: 27.1.8
Parent bin: Multi-process regulation > circadian clock system
